L-threonine degradation via oxydo-reductase pathway in Phycicoccus duodecadis

Class: Amino-acid degradation. Proteins placed by automatic annotation (unreviewed entries).

Sub-pathway: glycine from L-threonine
Step 2 of 2: glycine C-acetyltransferase (EC 2.3.1.29). Genes: kbl (ATL31_1334, A0A2N3YI37)
  glycine + acetyl-CoA = (2S)-2-amino-3-oxobutanoate + CoA [RHEA:20736]
